# Photosynthesis > photorespiration > hydroxypyruvate reductase activities > non-peroxisomal hydroxypyruvate reductase (HPR)

Organism: Miscanthus sinensis
Source: MapMan bin assignment (PLAZA 5.0)

Genes assigned to this bin (13):
- Misin06G001800
- Misin12G013200
- Misin12G005100
- Misin11G003400
- Misin04G038500
- Misin11G002800
- Misin11G003500
- Misin01G250800
- Misin12G005300
- Misin05G012900
- MisinT487400
- MisinT552500
- Misin03G015400

Identifier: 1.3.6.2
Parent bin: Photosynthesis > photorespiration > hydroxypyruvate reductase activities
